Fatty acid beta-oxidation in Bacillus velezensis FZB42

Class: Lipid metabolism. Proteins placed by automatic annotation (unreviewed entries).

Member: 3-hydroxyacyl-CoA dehydrogenase (EC 1.1.1.35). Genes: RBAM_029920 (A7Z8J7)
  a (3S)-3-hydroxyacyl-CoA + NAD(+) = a 3-oxoacyl-CoA + NADH + H(+) [RHEA:22432]
